Glycolysis in Caballeronia catudaia

Class: Carbohydrate degradation. Proteins placed by automatic annotation (unreviewed entries).

Sub-pathway: D-glyceraldehyde 3-phosphate and glycerone phosphate from D-glucose
Step 2 of 4: glucose-6-phosphate isomerase (EC 5.3.1.9). Genes: pgi (AWB75_04717, A0A158C903)
  alpha-D-glucose 6-phosphate = beta-D-fructose 6-phosphate [RHEA:11816]
Step 4 of 4: fructose-bisphosphate aldolase (EC 4.1.2.13). Genes: AWB75_01750 (A0A158A4V2), AWB75_04035 (A0A158BUA5)
  beta-D-fructose 1,6-bisphosphate = D-glyceraldehyde 3-phosphate + dihydroxyacetone phosphate [RHEA:14729]

Sub-pathway: D-glyceraldehyde 3-phosphate from glycerone phosphate
Step 1 of 1: triose-phosphate isomerase (EC 5.3.1.1). Genes: tpiA (AWB75_05609, A0A158CRE9)
  D-glyceraldehyde 3-phosphate = dihydroxyacetone phosphate [RHEA:18585]

Sub-pathway: pyruvate from D-glyceraldehyde 3-phosphate
Step 2 of 5: phosphoglycerate kinase (EC 2.7.2.3). Genes: pgk (AWB75_01752, A0A158A593)
  (2R)-3-phosphoglycerate + ATP = (2R)-3-phospho-glyceroyl phosphate + ADP [RHEA:14801]
Step 3 of 5: phosphoglycerate mutase (2,3-diphosphoglycerate-dependent) (EC 5.4.2.11); phosphoglycerate mutase (2,3-diphosphoglycerate-independent) (EC 5.4.2.12). Genes: gpmA (AWB75_00362, A0A157Z835)
  (2R)-2-phosphoglycerate = (2R)-3-phosphoglycerate [RHEA:15901]
Step 4 of 5: phosphopyruvate hydratase (EC 4.2.1.11). Genes: eno (AWB75_01923, A0A158A9T7)
  (2R)-2-phosphoglycerate = phosphoenolpyruvate + H2O [RHEA:10164]
Step 5 of 5: pyruvate kinase (EC 2.7.1.40). Genes: AWB75_01751 (A0A158A4Z0), AWB75_05257 (A0A158CJB9)
  pyruvate + ATP = phosphoenolpyruvate + ADP + H(+) [RHEA:18157]

Not placed at a step:
Other members. Genes: fda (AWB75_02872, A0A158B1G6)
